Organism: Sphingomonas xinjiangensis. Proteins placed by automatic annotation (unreviewed entries).

Sub-pathway: L-isoleucine from 2-oxobutanoate
Step 1 of 4: acetolactate synthase (EC 2.2.1.6). Genes: FHT02_001625 (A0A840YC27), FHT02_001626 (A0A840YDN7)
  2 pyruvate + H(+) = (2S)-2-acetolactate + CO2 [RHEA:25249]
Step 2 of 4: ketol-acid reductoisomerase (NADP(+)) (EC 1.1.1.86); ketol-acid reductoisomerase [NAD(P)(+)] (EC 1.1.1.383). Genes: ilvC (FHT02_001627, A0A840YLM6)
  (2R)-2,3-dihydroxy-3-methylbutanoate + NADP(+) = (2S)-2-acetolactate + NADPH + H(+) [RHEA:22068]
  (2R,3R)-2,3-dihydroxy-3-methylpentanoate + NADP(+) = (S)-2-ethyl-2-hydroxy-3-oxobutanoate + NADPH + H(+) [RHEA:13493]
Step 3 of 4: dihydroxy-acid dehydratase (EC 4.2.1.9). Genes: ilvD (FHT02_000615, A0A840YBL0)
  (2R)-2,3-dihydroxy-3-methylbutanoate = 3-methyl-2-oxobutanoate + H2O [RHEA:24809]
  (2R,3R)-2,3-dihydroxy-3-methylpentanoate = (S)-3-methyl-2-oxopentanoate + H2O [RHEA:27694]
Step 4 of 4: branched-chain-amino-acid transaminase (EC 2.6.1.42). Genes: FHT02_002710 (A0A840YF67)
  L-leucine + 2-oxoglutarate = 4-methyl-2-oxopentanoate + L-glutamate [RHEA:18321]
  L-valine + 2-oxoglutarate = 3-methyl-2-oxobutanoate + L-glutamate [RHEA:24813]
  L-isoleucine + 2-oxoglutarate = (S)-3-methyl-2-oxopentanoate + L-glutamate [RHEA:24801]

Pathway: L-isoleucine biosynthesis (amino-acid biosynthesis) in Sphingomonas xinjiangensis.
